Target: OR8B3
Organism: Homo sapiens
Evidence: text mining, prediction, high-throughput screens or automatic expansion of pathway diagrams; not curated as such by hand
Identifier: Q8NGG8
Protein name: Olfactory receptor 8B3

Text-mined or predicted regulation:
- Transcription factors without a cited paper, each regulates transcription of OR8B3: CTCF [PAZAR, DoRothEA confidence D]

Intercellular roles and location: cell surface, plasma membrane, receptor, transmembrane